One subsystem of Gut microbiome atlas model msp_0608, a genome-scale metabolic model of Muribaculaceae bacterium sp7 (metagenomic species pangenome msp_0608): 3 reactions.
The model file names no subsystems; reactions are grouped by the subsystem or pathway that their identifiers have in BiGG, VMH, KEGG or MetaCyc, so a group may be only a fragment of its pathway.

- ATP + H+ + Lipoate <=> PPi + Lipoyl-AMP in the cytosol. ATP:lipoate adenylyltransferase (EC 2.7.7.63), no gene assigned.
- Lipoyl-AMP + Apoprotein => AMP + H+ + Protein N6-(lipoyl)lysine in the cytosol. rxn07585 (EC 2.7.7.63), no gene assigned.
- 2 S-Adenosyl-L-methionine + 2 S + Protein N6-(octanoyl)lysine => 2 L-Methionine + 2 5'-Deoxyadenosine + Protein N6-(lipoyl)lysine in the cytosol. protein N6-(octanoyl)lysine:sulfur sulfurtransferase (EC 2.8.1.8), no gene assigned.

Subsystem: Lipoic acid metabolism